EMBL GEMs Pseudooceanicola flagellatus CGMCC 1 12644: Tyrosine metabolism
Organism: Pseudooceanicola flagellatus CGMCC 1 12644
7 reactions and 6 genes.
The model file names no subsystems; reactions are grouped by the subsystem or pathway that their identifiers have in BiGG, VMH, KEGG or MetaCyc, so a group may be only a fragment of its pathway.

1. 4 Hydroxyphenylpyruvateoxygen oxidoreductase (34HPPOR), EC 1.13.11.27
   3-(4-Hydroxyphenyl)pyruvate + O2 -> CO2 + Homogentisate  (cytosol)
   Genes: WP_084353557.1

2. Homogentisateoxygen 1 2 oxidoreductase  decyclizing (HGNTOR), EC 1.13.11.5
   O2 + Homogentisate -> H+ + 4 Maleylacetoacetate  (cytosol)
   Genes: WP_084353057.1

3. Maleylacetoacetate isomerase (MACACI), EC 5.2.1.2
   4 Maleylacetoacetate -> 4 Fumarylacetoacetate  (cytosol)
   Genes: WP_084351231.1

4. Fumarylacetoacetase (FUMAC), EC 3.7.1.2
   H2O + 4 Fumarylacetoacetate -> Acetoacetate + Fumarate + H+  (cytosol)
   Genes: WP_084353055.1

5. 4 carboxy 2 hydroxymuconate 6 semialdehyde dehydrogenase (4C2HM6SADH), EC 1.2.1.60
   H2O + Nicotinamide adenine dinucleotide + 2-Hydroxy-5-carboxymethylmuconate-Semialdehyde -> 2 H+ + Nicotinamide adenine dinucleotide - reduced + 5-Carboxymethyl-2-hydroxymuconate  (cytosol)

6. 5 carboxymethyl 2 hydroxymuconate delta isomerase (5CM2HMUDI), EC 5.3.3.10
   5-Carboxymethyl-2-hydroxymuconate -> 5-Carboxy-2-oxohept-3-enedioate  (cytosol)

7. 2-hydroxyhepta-2,4-diene-1,7-dioate isomerase (HHDDI)
   2-Hydroxyhepta-2-4-dienedioate <-> 2-Oxohept-3-ene-1,7-dioate  (cytosol)
   Genes: WP_084352860.1 or WP_084353208.1

Genes: WP_084353557.1, WP_084353055.1, WP_084353057.1, WP_084352860.1, WP_084353208.1, WP_084351231.1